# beta-Alanine metabolism - Nocardioides anomalus
KEGG pathway nano00410
Organism: Nocardioides anomalus (Prokaryotes > Bacteria > Actinomycetota > Nocardioides)
The steps and any description are KEGG's general ones. This genome's genes are matched to them by orthology.
Only part of this genome's gene assignments is listed here.
Class: Metabolism > Metabolism of other amino acids

Reactions
Propanoyl-CoA <=> Propenoyl-CoA. Propanoyl-CoA + Oxygen <=> Propenoyl-CoA + Hydrogen peroxide (R12356, EC 1.3.3.6). Catalysed by acyl-CoA oxidase: G5V58_24700.
Propenoyl-CoA <=> 3-Hydroxypropionyl-CoA. 3-Hydroxypropionyl-CoA <=> Propenoyl-CoA + H2O (R03045, EC 4.2.1.17). Catalysed by enoyl-CoA hydratase: G5V58_14230, G5V58_15160.
3-Oxopropanoate => Acetyl-CoA. 3-Oxopropanoate + CoA + NAD+ <=> Acetyl-CoA + CO2 + NADH + H+ (R00705, EC 1.2.1.18, 1.2.1.27). Catalysed by malonate-semialdehyde dehydrogenase (acetylating) / methylmalonate-semialdehyde dehydrogenase: G5V58_05130.
3-Oxopropanoate => Acetyl-CoA. 3-Oxopropanoate + CoA + NADP+ <=> Acetyl-CoA + CO2 + NADPH + H+ (R00706, EC 1.2.1.18). Catalysed by malonate-semialdehyde dehydrogenase (acetylating) / methylmalonate-semialdehyde dehydrogenase: G5V58_05130.
beta-Alanine <=> 3-Oxopropanoate. beta-Alanine + 2-Oxoglutarate <=> 3-Oxopropanoate + L-Glutamate (R00908, EC 2.6.1.19). Catalysed by 4-aminobutyrate aminotransferase / (S)-3-amino-2-methylpropionate transaminase / 5-aminovalerate transaminase: gabT (G5V58_06065).
beta-Alanine => Pantothenate. ATP + (R)-Pantoate + beta-Alanine <=> AMP + Diphosphate + Pantothenate (R02473, EC 6.3.2.1). Catalysed by pantoate--beta-alanine ligase: G5V58_20210.
L-Aspartate => beta-Alanine. L-Aspartate <=> beta-Alanine + CO2 (R00489, EC 4.1.1.11). Catalysed by aspartate 1-decarboxylase: G5V58_20205.
3-Ureidopropionate <=> beta-Alanine. 3-Ureidopropionate + H2O <=> beta-Alanine + CO2 + Ammonia (R00905, EC 3.5.1.6). Catalysed by beta-ureidopropionase / N-carbamoyl-L-amino-acid hydrolase: G5V58_24365.
3-Aminopropanal => beta-Alanine. 3-Aminopropanal + NAD+ + H2O <=> beta-Alanine + NADH + H+ (R00904, EC 1.2.1.3). Catalysed by aldehyde dehydrogenase (NAD+): G5V58_02705, G5V58_09245, G5V58_16190.
4-Aminobutyraldehyde => 4-Aminobutanoate. 4-Aminobutyraldehyde + NAD+ + H2O <=> 4-Aminobutanoate + NADH + H+ (R02549, EC 1.2.1.3). Catalysed by aldehyde dehydrogenase (NAD+): G5V58_02705, G5V58_09245, G5V58_16190.
